One subsystem of Gut microbiome atlas model msp_0797, a genome-scale metabolic model of unclassified Ruminococcus (metagenomic species pangenome msp_0797): 15 reactions.
The model file names no subsystems; reactions are grouped by the subsystem or pathway that their identifiers have in BiGG, VMH, KEGG or MetaCyc, so a group may be only a fragment of its pathway.

- NADPH + NH3 + 2-Oxoglutarate + H+ -> H2O + NADP + L-Glutamate in the cytosol. L-Glutamate:NADP+ oxidoreductase (deaminating) (EC 1.4.1.3, 1.4.1.4), no gene assigned.
- ATP + NH3 + L-Glutamate -> ADP + Phosphate + L-Glutamine + H+ in the cytosol. L-Glutamate:ammonia ligase (ADP-forming) (EC 6.3.1.2), no gene assigned.
- NADPH + 2-Oxoglutarate + L-Glutamine + H+ -> NADP + 2 L-Glutamate in the cytosol. L-Glutamate:NADP+ oxidoreductase (transaminating) (EC 1.4.1.13), no gene assigned.
- 2-Oxoglutarate + L-Alanine <-> Pyruvate + L-Glutamate in the cytosol. L-Alanine:2-oxoglutarate aminotransferase (EC 2.6.1.2), no gene assigned.
- NADH + L-Glutamate + H+ -> 2 H2O + NAD + 1-Pyrroline-5-carboxylate in the cytosol. L-1-Pyrroline-5-carboxylate:NAD+ oxidoreductase (EC 1.5.1.12), no gene assigned.
- NADPH + L-Glutamate + H+ -> 2 H2O + NADP + 1-Pyrroline-5-carboxylate in the cytosol. L-1-Pyrroline-5-carboxylate:NAD+ oxidoreductase (EC 1.5.1.12), no gene assigned.
- 2-Oxoglutarate + GABA <-> L-Glutamate + 4-Oxobutanoate in the cytosol. 4-Aminobutanoate:2-oxoglutarate aminotransferase (EC 2.6.1.19), no gene assigned.
- H2O + L-Glutamine -> NH3 + L-Glutamate in the cytosol. L-Glutamine amidohydrolase (EC 3.5.1.2, 3.5.1.38, 6.3.5.5), no gene assigned.
- H2O + ATP + L-Aspartate + L-Glutamine -> PPi + AMP + L-Glutamate + L-Asparagine in the cytosol. L-aspartate:L-glutamine amido-ligase (AMP-forming) (EC 6.3.5.4), no gene assigned.
- H2O + L-Asparagine -> NH3 + L-Aspartate in the cytosol. L-Asparagine amidohydrolase (EC 3.5.1.1, 3.5.1.38), no gene assigned.
- H2O + O2 + L-Aspartate -> NH3 + H2O2 + Oxaloacetate in the cytosol. L-Aspartic acid:oxygen oxidoreductase (deaminating) (EC 1.4.3.2, 1.4.3.16), no gene assigned.
- L-Aspartate -> NH3 + Fumarate in the cytosol. L-Aspartate ammonia-lyase (EC 3.5.1.38, 4.3.1.1), no gene assigned.
- ATP + L-Aspartate + Citrulline <-> PPi + AMP + L-Argininosuccinate in the cytosol. L-Citrulline:L-aspartate ligase (AMP-forming) (EC 6.3.4.5), no gene assigned.
- L-Argininosuccinate -> L-Arginine + Fumarate in the cytosol. N-(L-Argininosuccinate) arginie-lyase (EC 4.3.2.1), no gene assigned.
- L-Glutamine + D-fructose-6-phosphate -> L-Glutamate + D-Glucosamine phosphate in the cytosol. L-Glutamine:D-fructose-6-phosphate aminotransferase (hexose (EC 2.6.1.16), no gene assigned.

Subsystem: Alanine, aspartate and glutamate metabolism